Protoheme biosynthesis in Achlya hypogyna

Class: Porphyrin-containing compound metabolism. Proteins placed by automatic annotation (unreviewed entries).

Other members. Genes: ACHHYP_05117 (A0A1V9YYZ8)
